A KEGG organism pathway
Organism: Streptomyces spectabilis (Prokaryotes > Bacteria > Actinomycetota > Streptomyces)
Projected from a reference pathway through KEGG orthologs, so not all of it need apply to this organism.

Reactions:
Cyclohexane-1-carboxylate => Cyclohexane-1-carbonyl-CoA. Cyclohexane-1-carboxylate + CoA + ATP <=> Cyclohexane-1-carbonyl-CoA + AMP + Diphosphate (R05620, EC 6.2.1.-). Catalysed by cyclohexanecarboxylate-CoA ligase: CP982_35125.
2-Oxo-2,3-dihydrofuran-5-acetate => 3-Oxoadipate. 2-Oxo-2,3-dihydrofuran-5-acetate + H2O <=> 3-Oxoadipate (R02991, EC 3.1.1.24). Catalysed by 3-oxoadipate enol-lactonase: CP982_05845, CP982_22185; 3-oxoadipate enol-lactonase / 4-carboxymuconolactone decarboxylase: pcaC (CP982_32805).
Cyclohexane-1-carboxylate => trans-4-Hydroxycyclohexanecarboxylate. Cyclohexane-1-carboxylate + 2 Reduced ferredoxin + Oxygen + 2 H+ <=> trans-4-Hydroxycyclohexanecarboxylate + 2 Oxidized ferredoxin + H2O (R13327, EC 1.14.15.40). Catalysed by 3-phenylpropionate/trans-cinnamate dioxygenase ferredoxin reductase component: CP982_12355, CP982_14950.
2-Hydroxymuconate <=> gamma-Oxalocrotonate (R03966, EC 5.3.2.6). Catalysed by 4-oxalocrotonate tautomerase: CP982_32450.
3-Oxoadipyl-CoA => Succinyl-CoA + Acetyl-CoA. Succinyl-CoA + Acetyl-CoA <=> CoA + 3-Oxoadipyl-CoA (R00829, EC 2.3.1.16). Catalysed by acetyl-CoA acyltransferase: CP982_07120, CP982_13540, CP982_13665, CP982_31690, CP982_33790.
3,4-Dihydroxybenzoate => 3-Carboxy-cis,cis-muconate. 3,4-Dihydroxybenzoate + Oxygen <=> 3-Carboxy-cis,cis-muconate (R01631, EC 1.13.11.3). Catalysed by protocatechuate 3,4-dioxygenase, alpha subunit: pcaG (CP982_33830); protocatechuate 3,4-dioxygenase, beta subunit: pcaH (CP982_33835).
2-Carboxy-2,5-dihydro-5-oxofuran-2-acetate <=> 2-Oxo-2,3-dihydrofuran-5-acetate. 2-Carboxy-2,5-dihydro-5-oxofuran-2-acetate <=> 2-Oxo-2,3-dihydrofuran-5-acetate + CO2 (R03470, EC 4.1.1.44). Catalysed by 4-carboxymuconolactone decarboxylase: CP982_35170; 3-oxoadipate enol-lactonase / 4-carboxymuconolactone decarboxylase: pcaC.
4-Hydroxybenzoate <=> 3,4-Dihydroxybenzoate. 4-Hydroxybenzoate + Oxygen + NADPH + H+ <=> 3,4-Dihydroxybenzoate + NADP+ + H2O (R01298, EC 1.14.13.2). Catalysed by p-hydroxybenzoate 3-monooxygenase: CP982_01965, CP982_02335, CP982_18225.
3-Hydroxypimeloyl-CoA => 3-Oxopimeloyl-CoA. 3-Hydroxypimeloyl-CoA + NAD+ <=> 3-Oxopimeloyl-CoA + NADH + H+ (R05305, EC 1.1.1.35). Catalysed by 3-hydroxyacyl-CoA dehydrogenase / enoyl-CoA hydratase / 3-hydroxybutyryl-CoA epimerase: CP982_34035.
3-Oxopimeloyl-CoA => Glutaryl-CoA. 3-Oxopimeloyl-CoA + CoA <=> Glutaryl-CoA + Acetyl-CoA (R05586, EC 2.3.1.16). Catalysed by acetyl-CoA acyltransferase: CP982_07120, CP982_13540, CP982_13665, CP982_31690, CP982_33790.
Glutaryl-CoA => Crotonoyl-CoA. Glutaryl-CoA + Electron-transferring flavoprotein <=> Crotonoyl-CoA + Reduced electron-transferring flavoprotein + CO2 (R02488, EC 1.3.8.6). Catalysed by glutaryl-CoA dehydrogenase: CP982_10305.
Crotonoyl-CoA => (S)-3-Hydroxybutanoyl-CoA. (S)-3-Hydroxybutanoyl-CoA <=> Crotonoyl-CoA + H2O (R03026, EC 4.2.1.17). Catalysed by enoyl-CoA hydratase: CP982_29065, CP982_37525; 3-hydroxyacyl-CoA dehydrogenase / enoyl-CoA hydratase / 3-hydroxybutyryl-CoA epimerase: CP982_34035.
(S)-3-Hydroxybutanoyl-CoA => Acetoacetyl-CoA. (S)-3-Hydroxybutanoyl-CoA + NADP+ <=> Acetoacetyl-CoA + NADPH + H+ (R01976, EC 1.1.1.157). Catalysed by 3-hydroxybutyryl-CoA dehydrogenase: CP982_04425, CP982_04930, CP982_09285, CP982_22040, CP982_28560, CP982_33030.
Acetoacetyl-CoA => Acetyl-CoA. 2 Acetyl-CoA <=> CoA + Acetoacetyl-CoA (R00238, EC 2.3.1.16, 2.3.1.9). Catalysed by acetyl-CoA C-acetyltransferase: CP982_18200, CP982_28630, CP982_34030, CP982_39175; acetyl-CoA acyltransferase: CP982_07120, CP982_13540, CP982_13665, CP982_31690, CP982_33790.
3-Hydroxybenzoate => 2,5-Dihydroxybenzoate. 3-Hydroxybenzoate + Oxygen + NADH + H+ <=> 2,5-Dihydroxybenzoate + NAD+ + H2O (R02589, EC 1.14.13.24). Catalysed by 3-hydroxybenzoate 6-monooxygenase: CP982_28340.

Other genes on the map:
CP982_00200: 3-carboxy-cis,cis-muconate cycloisomerase [K25597; EC 4.3.99.5]

Name of this pathway: Benzoate degradation - Streptomyces spectabilis
KEGG pathway sspb00362
Class: Metabolism > Xenobiotics biodegradation and metabolism
